Fragile X syndrome (part 1 of 2)
Organism: Bos taurus. WikiPathways WP4549.
This pathway was inferred from Homo sapiens pathway WP4549.gpml (WP4549_r141727) with a 93.0% conversion rate.
Classified as: fragile X syndrome; brain disease pathway; neuron; disease pathway; autism spectrum disorder

Fragile X syndrome (FXS) is a monogenetic disorder caused by a mutation in the FMR1 gene and the most common form of inherited intellectual disability and autism spectrum disorder (ASD). Patients with FXS show a range of typical physical features such as macro-orchidism in males, a long and narrow face, large and protruding ears, and hyperextensible joints. Common comorbidities of FXS are neuropsychiatric disorders such as hyperactivity, depression and anxiety. 
The mutation of FMR1 in FXS disrupts production of the FMR1 gene product, the fragile mental retardation protein (FMRP). The main function of FMRP is to locally act as a translational repressor for target mRNAs and thereby regulate de novo protein synthesis and ultimately synaptic plasticity. FMRP, together with the mTOR pathway and the ERK pathway regulates expression of target mRNAsn mediated by stimulation of Group I metabotropic glutamate receptors (mGluR) and thereby regulate  α-amino-3-hydroxy-5-methyl-4-isoxazolepropionic acid receptor (AMPAR) internalisation and thus long term depression (LTD).  LTD is a form of synaptic plasticity which is involved in learning and memory. Lack of FMRP leads to exaggerated mGluR dependant LTD, which accounts for most of FXS pathogenesis.

Interactions:
- GRIN2B needs Glutamate
- GRIN2B is converted to GRIN2B (catalysed by FYN; PMID 17644144)
- GRIN2B binds DLG4 (PSD-95 (postsynaptic density protein 95) is is recruited and interacts with the NR2 subuni of the NMDA receptor upon NDMAR activation.; PMID 15673435)
- GRIN2B leads to GRIN2B (dashed line)
- GRIN2B stimulates Influx Ca2+
- GRIN2B is converted to GRIN2B (catalysed by PTPN5; PMID 17644144)
- DLG4 binds SYNGAP1 (Activated PSD-95 directly interacts with synaptic ras GTPase-activating protein (SynGAP); PMID 15673435)
- Influx Ca2+ stimulates (PPP3CA, PPP1CA) (Modest activation of NMDAR leads to repeated occurance of a small Ca2+ influx which leads to the activation of NMDA dependant protein phosphatases, protein phosphatase 1 and Calcineurin; PMID 22510460)
- Influx Ca2+ stimulates CAMK2B (Maximal influx of Ca2+ through strong activation NMDAR activates PICK1 (Protein Interacting with C Kinase - 1); PMID 22510460)
- CLTCL1:CLTC:CLTB:CLTA complex binds AP2A1:AP2B1:AP2S1:AP2M1 complex
- AP2A1:AP2B1:AP2S1:AP2M1 complex binds GRIN2B (AP2 binds to tyrosine-based internalization motif (YELK) which contains the Y1472 site which results in clathrin mediated endocytosis of NR2B (GRIN2B); PMID 17644144)
- (GRM5, GRM1) needs Glutamate
- (GRM5, GRM1) stimulates Endocannabinoids (Group I mGluR activation stimulates eCB signalling and leads to actovation and mobilization of endocannabinoids which inhibit the release of GABA.; PMID 30402088)
- (GRM5, GRM1) stimulates PLCB1 (Group I mGluRs are coupled to PLC (Phospholipase C) through Gαq. Activation of mGluR by glutamate leads to activation of PLC which triggers the PLC signalling pathway)
- (GRM5, GRM1) modifies HOMER1 (mGluR is bound to HOMER which mediates activation of the PI3K-Akt-mTOR pathway; PMID 18184796)
- (GRM5, GRM1) stimulates SRC
- Endocannabinoids stimulates CNR1 (mGluR mediated mobilization of endocannabinoids activates cannabinoid receptor 1(CNR1) on the presynaptic cholecystokinin interneuron terminal located in the hippocampus. This in turn suppresses GABA release.; PMID 20410124)
- CNR1 inhibits γ-aminobutyric acid (Activation adn mobilization of endocannabinoids through mGluR activation negatively regulates GABA release from the synapse.; PMID 30402088)
- HOMER1 binds AGAP2 (Homer mediates the association between type I mGluR to PIKE-L; PMID 14676271)
- AGAP2 binds PIK3CB (PIKE-L (Phosphatidylinositol 3-kinase enhancer) binds to PI3K and stimulates PI3K's kinase activity; PMID 14676271)
- SRC modifies RAF1 (Scr is activated through mGluR and can activate the ERK pathway through RAF1; PMID 19602257)
- (GRM5, GRM1) leads to Audiogenic seizures
- (GRM5, GRM1) leads to Enteric innervation of the ileum
- (GRM5, GRM1) leads to Neocortical layer 5 neurons
- (GRM5, GRM1) leads to Suprachiasmatic nucleus
- (GRM5, GRM1) leads to Corticostriatal synapse
- (GRM5, GRM1) leads to C-fiber innervation
- (GRM5, GRM1) leads to Anterior cingulate cortex
- HOMER1 binds (GRM5, GRM1)
- 2xPRKACA:2xPRKAR1A complex binds AKAP5
- AKAP5 binds DLG4
- DLG4 binds GRIA1
- SHANK1 binds HOMER1 (Shank, a major scaffolding protein in the PSD, binds to the EVH1 domain of the Homer protein, together they form a mesh-like structure and are involved the recruitment of proteins at the synapse and are required for structural integrity of dendritic spines.; PMID 19345194)
- PPP3CA binds DNM1 (Calcineurin-dynamin 1 interaction is essential from AMPA clathrin-mediated receptor endocytosis. The formation of the calcineurin-dynamin 1 complex is dependent on Ca2+ influx.; PMID 10473536)
- DNM1 stimulates CLTCL1:CLTC:CLTB:CLTA complex (Calcineurin/Dynamin 1 complex stimulates clathrin-mediated endocytosis of AMPAR; PMID 10473536)
- CLTCL1:CLTC:CLTB:CLTA complex binds AP2A1:AP2B1:AP2S1:AP2M1 complex (Clathrin mediates AMPAR endocytosis by binding to AP-2 complex. AP-2 complex is bound to AMPAR and recruits clathrin to the receptor to form a clathrin-coated vesicle containg AMPAR.; PMID 29410531)
- AP2A1:AP2B1:AP2S1:AP2M1 complex binds GRIA2:GRIA1 complex (Adaptor protein 2 (AP2) interacts with AMPAR and mediates recruitment of clathrin and clathrin-mediated endocytosis of AMPAR.; PMID 30364226)
- GRIA2:GRIA1 complex is converted to GRIA2:GRIA1 complex (catalysed by CAMK2B; PMID 22510460)
- GRIA2:GRIA1 complex leads to GRIA2 (stimulated by (SH3GL1, DNM2, SH3GL3); dashed line; AMPAR internaliztion/endocytosis is clathrin mediated and activated through NMDAR stimulation. Local protein synthesis of postsynaptic, dendritic localized mRNAs, regulated through mGluR receptor activation and FMRP regulation, results in internalization of AMPAR, which is a key step in mGluR-mediated long term depression (LTD).; PMID 22017584)
- GRIA2:GRIA1 complex is converted to GRIA2:GRIA1 complex (catalysed by PTPN5, (PPP3CA, PPP1CA); PMID 20188650, 22510460)
- GRIA2 leads to GRIA2:GRIA1 complex (dashed line; AMPAR receptors can be recycled and re-inserted into the membrane)
- PIP2 cleaves DAG1 (catalysed by (PLCB1, PLCG1); PMID 27239350)
- PIP2 cleaves ITPR1
- DAG1 modifies PRKCA
- PRKCA modifies RAF1 (mGluR activation leads to activation of the PLC pathway which induces release of Ca2+ and PKC. PKC will phohsphorylate and activate RAF1 and tehereby activate RAF1 and thus the ERK pathway; PMID 30447757)
- ITPR1 stimulates CAMK1 (with release of Ca2+; Generation of IP3 from PIP2 via PLC lead to the release of intracellular Ca2+. This leads to the activation CaM (Ca2+-calmodulin) dependant pathways; PMID 27239350)
- CAMK1 modifies cAMP
- CAMK1 stimulates CAMK4 (CaM phosphorylates CAMIV; PMID 27239350)
- cAMP modifies PRKCA (mGluR activation leads to activation of the PLC IP3 pathway to release Ca2+ and activate PKC alpha which phohphorylates AMPAR subunit GluA2 at Ser880 and induces endocytosis of AMPAR; PMID 27847432)
- cAMP binds 2xPRKACA:2xPRKAR1A complex (Elevated cAMP levels lead to the activation of cAMP dependant protein kinase (PKA); PMID 16125054)
- cAMP is converted to Defective cAMP production
- PRKCA binds PICK1 (PKCα is recruited by PICK1 and binds to the PDZ domain of PICK1 and subsequently phosphorylates GluR2 subunit of AMPAR. Phosphorylation of GluR2 by PKCα is necessary for PICK1 binding, since GRIP and PICK1 have the same binding site on the domain and GRIP dissociation is necessary for PICK1 binding and consequent endocytosis of AMPAR; PMID 16055064)
- PICK1 binds GRIA2:GRIA1 complex (PICK1 recruits PKCα which phophorylates AMPAR subunit GluA2 at Ser880 and thereby dissociates GRIP from AMPAR allowing PICK1 to bind to the GluA2. PICK1/GluA2 interaction induces AMPAR endocytosis.; PMID 20188650, 16055064)
- 2xPRKACA:2xPRKAR1A complex modifies RAP1GAP
- RAP1GAP modifies BRAF
- NTRK2 needs BDNF
- NTRK2 modifies PLCG1 (Activated TrkB (tyrosine kinase B) recruits and activates PLC, this triggers PLC intracellular cascades; PMID 20186705)
- NTRK2 binds (SHC1, GRB2, PTPN11) (Activation of TrkB and thus autophosphorylation of its Try515 site recruits and phosphorylates Shc. Subsequently, Shc interacts with the adapotor protein Grb2 which recruits and activates SOS (a GEF).; PMID 20186705)
- (SHC1, GRB2, PTPN11) binds SOS1
- (SHC1, GRB2, PTPN11) modifies GAB1 (Activation of TrkB recruits and activates Shc and adaptor protein Gbr2. PI3K is activated via Gbr2 through Gab1.; PMID 20186705, 16939974)
- GAB1 stimulates PIK3CB (PI3K is activated via Gbr2 through Gab1 by a TrkB dependant manner.; PMID 16939974)
- MAP1B binds GRIP2:GRIP1 complex (MAP1b interacts with GRIP and sequesters GRIP and associated AMPAR from the synaptic surface; PMID 20188650)
- GRIP2:GRIP1 complex binds GRIA2:GRIA1 complex (Glutamate Receptor Interacting Protein (GRIP) interacts with AMPAR binding protein (ABP or GRIP2) to anchor AMPARs at synaptic and intracelluar membranes, thereby inhibiting AMPAR internalization.; PMID 16055064)
- mGluR-LTP leads to Amygdala
- EIF4EBP2 is converted to EIF4EBP2 (catalysed by AKT1S1:DEPTOR:TELO2:RPTOR:MLST8:MTOR:TTI1 complex; PMID 14585353)
- EIF4EBP2 inhibits EIF4G1:EIF4E:EIF4A1 complex (4E binding protein (4E-BP) associates with eIF4E, thereby inhibits the assembly of the eIF4F complex and represses translation; PMID 9472019)
- CREB1 is converted to CREB1 (catalysed by CAMK4, 2xPRKACA:2xPRKAR1A complex; PMID 27239350)
- CREB1 stimulates FMR1 (Phosphorylated CREB initiates CREB-dependant transcription of the FMR1 gene, thereby CREB upregulates FMRP (FMR1 gene product); PMID 27239350)
- FMR1 -> FMR1 (transcription/translation)
- FMR1 binds MAP1LC3B (PMID 19968948)
- FMR1 is converted to FMR1 (catalysed by RPS6KB1; PMID 18474609)
- MAP1LC3B binds AKT1S1:DEPTOR:TELO2:RPTOR:MLST8:MTOR:TTI1 complex (PMID 19968948)
- AKT1S1:DEPTOR:TELO2:RPTOR:MLST8:MTOR:TTI1 complex stimulates RPS6KB1 (mTORC1 phosphorylates and activates S6K1 which induces its kinase activity; PMID 22017584)
- AKT1S1:DEPTOR:TELO2:RPTOR:MLST8:MTOR:TTI1 complex inhibits PPP2R5B (with P; Activated mTORC1 phophorylates PP2A, thereby inhibiting PP2A's phopsphatase activity; PMID 22017584)
- FMR1 inhibits AGAP2 (FMRP represses the action PIKE and thereby negatively regulates the mTOR pathway; PMID 20505079)
- FMR1 inhibits PIK3CB (FMRP represses the action PI3K and thereby negatively regulates the mTOR pathway; PMID 22017584)
- FMR1 is converted to FMR1 (catalysed by PPP2R5B; PMID 14570712)
- FMR1 binds CYFIP1
- FMR1 binds Stalled polyribosomes
- FMR1 binds DICER1
- FMR1 stimulates (GABRD, ABAT, GAD1 RNA, SLC6A1, GAD1, ALDH5A1, GPHN, GABRG2, GABRA1, GABRB2, GABRA1 RNA, GABRB2 RNA, GABRG2 RNA, GPHN RNA, SLC6A1 RNA, ABAT RNA, ALDH5A1 RNA)
- CYFIP1 binds EIF4G1:EIF4E:EIF4A1 complex
- DICER1 binds miR-125b:AGO2:miR-132:miR-196a:TARBP2 complex (PMID 12368261)
- MAPK1 is converted to MAPK1 (catalysed by (MAP2K2, MAP2K1); PMID 21167873)
- MKNK1 is converted to MKNK1 (catalysed by MAPK1; PMID 21167873)
- MKNK1 modifies EIF4G1:EIF4E:EIF4A1 complex (Activation of MNK1 phosphorylates eIF4E of the eIF4E-CYFIP1-FMRP inhibitory complex. The phosphorylation of eIF4E releases the CYFIP1-FMRP complex from the mRNA and enables translation; PMID 28859574)
- mGluR-LTD leads to Cerebellar cortex
- mGluR-LTD leads to Hippocampus CA1
- PTPN5 RNA -> PTPN5 (transcription/translation)
- GRIA1 RNA -> GRIA1 (transcription/translation)
- ARC RNA -> ARC (transcription/translation)
- ARC binds (SH3GL1, DNM2, SH3GL3) (ARC interacts with dynamin and isoforms of endophilin (isoform 2 and 3 only) to stimulate AMPAR internalization and thus negatively regulate AMPAR surface expression. Rapid mGluR-mediated synthesis of ARC is required for to maintain decrease in surafce AMPAR and thereby maintaining LTD.; PMID 17088211, 20188650)
- GRIA2 RNA -> GRIA2 (transcription/translation)
- MAP1B RNA -> MAP1B (transcription/translation)
- GRIN2B -> GRIN2B (transcription/translation)
- GPHN RNA -> GPHN (transcription/translation)
- CAMK2A RNA -> CAMK2A (transcription/translation)
- CAMK2A modifies HOMER1
- GRIN2A -> GRIN2A (transcription/translation)
- SLC6A1 RNA -> SLC6A1 (transcription/translation)
- DLG4 RNA -> DLG4 (transcription/translation)
- GRIN1 -> GRIN1 (transcription/translation)
- ABAT RNA -> ABAT (transcription/translation)
- DLGAP3 RNA -> DLGAP3 (transcription/translation)
- miR-196a inhibits HOXB8 (PMID 24727796)
- GRM5 RNA -> GRM5 (transcription/translation)
- miR-125b inhibits (EPHA4, GRIN2A, CDKN2A)
- SHANK1 -> SHANK1 (transcription/translation)
- GABRD -> GABRD (transcription/translation)
- miR-132 inhibits (ARHGAP32, MECP2)
- APP RNA -> APP (transcription/translation)
- ALDH5A1 RNA -> ALDH5A1 (transcription/translation)
- EEF1A1 RNA -> EEF1A1 (transcription/translation)
- DUSP3 RNA -> DUSP3 (transcription/translation)
- GAD1 RNA -> GAD1 (transcription/translation)
- CYFIP2 RNA -> CYFIP2 (transcription/translation)
- GABRA1 RNA -> GABRA1 (transcription/translation)
- HCN1 RNA -> HCN1 (transcription/translation)
- GABRB2 RNA -> GABRB2 (transcription/translation)
- CPT1A RNA -> CPT1A (transcription/translation)
- KCNC1 RNA -> KCNC1 (transcription/translation)
- GABRG2 RNA -> GABRG2 (transcription/translation)
- SLC16A1 (LOC509911) RNA -> SLC16A1 (LOC509911) (transcription/translation)
- KCND2 RNA -> KCND2 (transcription/translation)
- ALDH3A2 RNA -> ALDH3A2 (transcription/translation)
- Dysregulation of GABAergic synaptic transmission leads to Subiculum
- Dysregulation of GABAergic synaptic transmission leads to Somatosensory cortex
- Dysregulation of GABAergic synaptic transmission leads to Hippocampus CA1
- Dysregulation of GABAergic synaptic transmission leads to Striatum
- Dysregulation of GABAergic synaptic transmission leads to Basolateral amygdala
- MMP9 RNA -> MMP9 (transcription/translation)
- ABCD3 RNA -> ABCD3 (transcription/translation)
- EPS8L1 RNA -> EPS8L1 (transcription/translation)
- TECR RNA -> TECR (transcription/translation)
- PTEN RNA -> PTEN (transcription/translation)
- PTEN inhibits (GABRG2, GABRA1, GABRB2, GABRA1 RNA, GABRB2 RNA, GABRG2 RNA)
- NMDA receptor stimulates NMDA receptor (Hypofunction in the hippocampal dentate gyrus may partly contribute to cognitive impairments in FXS.; PMID 30705620)
- Group I mGluR leads to Group I mGluR (Enhanced Group I mGluR activity has been reported in FMR1 KO animal models. Overactivation of GluR1/5 mediate most symptomes of FXS.; FXS symptoms linked with Group I mGluR overactivation are illustrated in the above red box)
- [PI3K-Akt-mTOR pathway] leads to [PI3K-Akt-mTOR pathway] (FMRP negatively regulates the mTOR pathway through inhibition of PIKE and PI3K. In FXS, FMRP is lost, this leads to suppression of the negative feedback given to the mTOR pathway and leads to upregulation of PIKE and PI3K. Altogether, the mTOR signalling pathway is upregulated.)
- KRAS is converted to KRAS (catalysed by SOS1)
- KRAS is converted to KRAS (catalysed by NF1, SYNGAP1; PMID 15673435)
- KRAS stimulates PIK3CB (Activation of PI3K through activated Ras mediated by the TrkB signalling pathway; PMID 16939974)
- KRAS binds RAF1 (Activated, GTP bound Ras, recruits RAF1, BRAF and ARAF, the MAP3K (MAP kinase kinase kinase) trier of the cascade, and stimulates their protein kinase activity; PMID 11237210, 21167873)
- KRAS binds BRAF (Activated, GTP bound Ras, recruits RAF1, BRAF and ARAF, the MAP3K (MAP kinase kinase kinase) trier of the cascade, and stimulates their protein kinase activity; PMID 21167873)
- KRAS binds ARAF (Activated, GTP bound Ras, recruits RAF1, BRAF and ARAF, the MAP3K (MAP kinase kinase kinase) trier of the cascade, and stimulates their protein kinase activity; PMID 21167873)
- PIP2 is converted to PIP3 (catalysed by PIK3CB; PMID 14585353)
- PIP3 is converted to PIP2 (catalysed by PTEN; PMID 14585353)
- PIP3 binds PDK1 (PIP3 recruits PDK1 and Akt to the membrane; PMID 14585353)
- PDK1 modifies AKT1 (PDK1 phosphorylates and activates Akt; PMID 14585353)
- AKT1 binds TSC2 (AKT directly phosphorylates TSC2 on Ser939, Ser981 and Thr1462. This leads to inactivation of TSC2, which inhibits its GAP (GTPase-accelerating protein) activity; PMID 27889578)
- RHEB is converted to RHEB
- RHEB is converted to RHEB (inhibited by TSC1:TSC2:TBC1D7 complex; PMID 27889578)
- RHEB stimulates AKT1S1:DEPTOR:TELO2:RPTOR:MLST8:MTOR:TTI1 complex (Through inhibition of the TSC complex and thus conversion of RHEB-GTP to RHEB-GDP, there is accumulation of RHEB-GTP which stimulates and activates mTORC1.; PMID 27889578)
- mTORC1 leads to mTORC1 (Increased activation of mTOR due to upregulation of PIKE and PI3K (negative feedback from experted on PIKE and PI3K by FMRP is abolished))
- (MAP2K2, MAP2K1) is converted to (MAP2K2, MAP2K1) (catalysed by DUSP3, PTPN5)
- (MAP2K2, MAP2K1) is converted to (MAP2K2, MAP2K1) (catalysed by BRAF, ARAF, RAF1; PMID 21167873)
- AMPAR internalization is converted to AMPAR internalization
- EPHA4 leads to EPHA4
- GRIN2A leads to GRIN2A
- GABA A receptor subunits leads to GABA A receptor subunits (Loss of FMRP has as a consequence, reduced expression of GABA A receptors. GABA A receptor deficiency leads to the occurence of epileptic seizure in FXS.; PMID 24044036)
- CDKN2A leads to CDKN2A

Also drawn, without a connecting line: GRIA1:GRIA2 complex; GRM1; GRM5; PPP1CA; SHC1; PTPN11; GRB2; MAP2K1; MAP2K2; SH3GL3; SH3GL1; DNM2; ARHGAP32; HOXB8; MECP2

Genes and proteins (120): CNR1, SRC, GABRD, GRIN2A, EEF1A1, KCND2, DUSP3, HCN1, FYN, MMP9, KCNC1, EPS8L1, MAP1LC3B, GRM5, CYFIP2, HOMER1, ABAT, BDNF, AP2A1, PLCB1, GAD1, PPP3CA, GRIP2, CREB1, DLG4, SLC6A1, PRKCA, PRKACA, EIF4G1, ALDH5A1, SHC1, GRIA1, CLTC, AP2B1, CPT1A, PTPN5, GRB2, CLTB, GPHN, GRIP1, GRIA2, APP, CAMK4, PTPN11, AP2S1, AGO2, AKAP5, GABRG2, CAMK1, ARHGAP32, GAB1, GABRA1, DNM1, DICER1, AP2M1, PICK1, DAG1, GRIN2B, GABRB2, NTRK2, LOC509911, CLTA, SYNGAP1, ITPR1, PPP1CA, PLCG1, CAMK2B, SHANK1, DLGAP3, MAP2K2, FMR1, MAP1B, ARC, MKNK1, RPS6KB1, MAPK1, KRAS, CYFIP1, AKT1S1, MAP2K1, CAMK2A, SOS1, PPP2R5B, EIF4EBP2, RAF1, NF1, EIF4E, DEPTOR, TELO2, RPTOR, MLST8, MTOR, PIK3CB, TTI1, RHEB, GRM1, PDK1, AGAP2, PTEN, TSC1, AKT1, TSC2, TBC1D7, ALDH3A2, ABCD3, TECR, PRKAR1A, SH3GL1, DNM2, EIF4A1, TARBP2, MECP2, EPHA4, CDKN2A, HOXB8, BRAF, ARAF, SH3GL3, GRIN1, RAP1GAP

Metabolites: Glutamate (CHEBI:14321), cAMP (CHEBI:17489), γ-aminobutyric acid (CHEBI:16865), PIP2 (CHEBI:18348), Endocannabinoids (CHEBI:67197), PIP3 (CHEBI:16618)

Linked pathways: BDNF-TrkB signaling; PI3K-Akt-mTOR pathway; CAMKIV-CREB pathway; MEK-ERK-Mnk1 pathway
Diagram labels: AP-2; Clathrin; Upregulation; P at Y1472; Downregulation; Deletion; PKA; NMDAR LTP; Overactivation; NMDAR insertion; NMDAR internalization; Hypofunction; NMDAR LTD; GDP; NMDA receptor pool; AMPA receptor; TrkB receptor; GTP; TSC complex; P at Thr308; AMPAR exocytosis; P at Ser500; eIF4F complex; AMPA receptor pool; LTD proteins; Receptor subunits; GABAergic synapse components; RISC complex; NMDAR subunits; Other targets; Lipid and glucose metabolism; Dysregulated metabolic homeostasis
Notes on components:
- FYN: Tyrosine-protein kinase Fyn (FYN) is a member of the Src family of tyrosine kinases which is involved in the regulation of brain function.
- HOMER1: The short splice variant of Homer, Homer1a, competes with Homer 1 for the binding site on mGluR. In FXS mouse model, Homer1a has been shown to associate more with mGluR than Homer1, thereby it disrupts mGluR signalling and causes constitutive, agonist-independent activity of Group I mGluR.
- ABAT: 4-aminobutyrate aminotransferase (ABAT) is involved in GABA catabolism.
- [PI3K-Akt-mTOR pathway]: Activation of mTOR pathway is required for mGlur-LTD. mTOR activation is believed to sustain the increase in overall rate of mRNA translation at the synapse.
- GRIP2: Glutamate receptor-interacting protein 2 (GRIP2) also called AMPAR binding protein (ABP) interacts with GRIP1 to regulate AMPAR trafficking
- DLG4: postsynaptic density protein 95 (PSD-95 also known as SAP-90, encoded by the gene DLG4) is a PSD scaffolding protein, located at synapses, which is involved in the modulation of AMPAR ineternalization, stabilization of dendritic spines and synaptic strength. Translation of PSD-95 is negatively regulated by FMRP and miR-125a and positively regulated by mGluR activation. PSD-95 anchors synaptic proteins at the membrane and thus plays a cruicial role in synaptic plasticity and NMDAR-dependant LTP. In that sense, PSD-95 has a binary role, it serves as a structural scaffold which anchors AMPARs at the synapse. It also acts as a signalling scaffold required for LTD.
- SLC6A1: Sodium- and chloride-dependent GABA transporter 1 (SLC6A1 or GAT-1) has a function in GABA reuptake in the cortex, cerebellum and the whole forebrain. GAT-1 ends GABA action by removing GABA from the synaptic cleft and restoring it to presynaptic terminals.
- GAD1: Glutamate decarboxylase 1 (GAD1) encoded an enzyme (glutamic acid decarboxylase) that has a role in γ-aminobutyric acid (GABA) synthesis. The enzyme catalyzes the production of GABA from L-glutamic acid.
- [MEK-ERK-Mnk1 pathway]: Activation of ERK pathway is required for mGlur-LTD. ERK activation is thought to control the activation of specific mRNAs such as the LTD proteins.
- ALDH5A1: aldehyde dehydrogenase 5 family member A1 (ALDHA1) and encodes encodes a mitochondrial NAD(+)-dependent succinic semialdehyde dehydrogenaseis that is involved in the catalysis of GABA.
- γ-aminobutyric acid: γ-aminobutyric acid (GABA) is the major inhibitory neurotransmitter in the central nervous system.
- PRKACA: Exact subunits which make up PKA in thus pathway could not be found. PKA is made up of 2 regulary subunits and 2 catalytic subunits. Because no information on the composition of subunits in this case could have been found, subunits A have been used for regulatory and catalytic parts of PKA.